Organism: Acer truncatum
Source: MapMan bin assignment (PLAZA 5.0)

Genes assigned to this bin (2):
- Atru.chr1.1241
- Atru.chr11.2506

MapMan bin: Cell wall organisation > cellulose > cellulose-hemicellulose network assembly > regulatory protein (KOBITO)
Identifier: 21.1.2.3
Parent bin: Cell wall organisation > cellulose > cellulose-hemicellulose network assembly
